Organism: Medicago truncatula
Source: MapMan bin assignment (PLAZA 5.0)

Genes assigned to this bin (1):
- Medtr4g083990

MapMan bin: Photosynthesis > photophosphorylation > Cytb6/f to PS-I electron carriers > cytochrome hemoprotein (Cytc6a)
Identifier: 1.1.3.2
Parent bin: Photosynthesis > photophosphorylation > Cytb6/f to PS-I electron carriers
